Protein lipoylation via endogenous pathway in Hafnia paralvei

Class: Protein modification. Proteins placed by automatic annotation (unreviewed entries).

Sub-pathway: protein N(6)-(lipoyl)lysine from octanoyl-[acyl-carrier-protein]
Step 1 of 2: lipoyl(octanoyl) transferase (EC 2.3.1.181). Genes: lipB (CJD50_01170, A0A2A2MGR1)
  octanoyl-[ACP] + L-lysyl-[protein] = N(6)-octanoyl-L-lysyl-[protein] + holo-[ACP] + H(+) [RHEA:17665]
Step 2 of 2: lipoyl synthase (EC 2.8.1.8). Genes: lipA (CJD50_01165, A0A2A2MG84)
  [[Fe-S] cluster scaffold protein carrying a second [4Fe-4S](2+) cluster] + N(6)-octanoyl-L-lysyl-[protein] + 2 oxidized [2Fe-2S]-[ferredoxin] + 2 S-adenosyl-L-methionine + 4 H(+) = [[Fe-S] cluster scaffold protein] + N(6)-[(R)-dihydrolipoyl]-L-lysyl-[protein] + 4 Fe(3+) + 2 hydrogen sulfide + 2 5'-deoxyadenosine + 2 L-methionine + 2 reduced [2Fe-2S]-[ferredoxin] [RHEA:16585]
